Glyoxylate cycle in Viridibacillus arenosi FSL R5-213

Class: Carbohydrate metabolism. Proteins placed by automatic annotation (unreviewed entries).

Sub-pathway: (S)-malate from isocitrate
Step 2 of 2: malate synthase (EC 2.3.3.9). Genes: C176_09687 (W4F057)
  glyoxylate + acetyl-CoA + H2O = (S)-malate + CoA + H(+) [RHEA:18181]
